Organism: Clavibacter tessellarius. Proteins placed by automatic annotation (unreviewed entries).

Member: alpha,alpha-trehalose-phosphate synthase (UDP-forming) (EC 2.4.1.15). Genes: B5P24_00150 (A0A225CA20)
  D-glucose 6-phosphate + UDP-alpha-D-glucose = alpha,alpha-trehalose 6-phosphate + UDP + H(+) [RHEA:18889]
Member: trehalose-phosphatase (EC 3.1.3.12). Genes: B5P24_00145 (A0A225C704)
  alpha,alpha-trehalose 6-phosphate + H2O = alpha,alpha-trehalose + phosphate [RHEA:23420]
Other members. Genes: B5P24_13545 (A0A225CJN5)

Pathway: trehalose biosynthesis (glycan biosynthesis) in Clavibacter tessellarius.
